Pathway: Cysteine and methionine metabolism - Streptomyces aquilus
KEGG pathway saqu00270
Organism: Streptomyces aquilus (Prokaryotes > Bacteria > Actinomycetota > Streptomyces)
The steps and any description are KEGG's general ones. This genome's genes are matched to them by orthology.
Class: Metabolism > Amino acid metabolism

Methionine degradation (module M00035, complete in this genome):
Step 1: L-Methionine => S-Adenosyl-L-methionine. Orthophosphate + Diphosphate + S-Adenosyl-L-methionine <=> ATP + L-Methionine + H2O (R00177, EC 2.5.1.6). Catalysed by S-adenosylmethionine synthetase: EJC51_09935.
Step 2: S-Adenosyl-L-methionine => S-Adenosyl-L-homocysteine. S-Adenosyl-L-methionine + DNA cytosine <=> S-Adenosyl-L-homocysteine + 5-Methylcytosine in DNA (R04858, EC 2.1.1.37). Catalysed by DNA (cytosine-5)-methyltransferase 1: EJC51_18525, EJC51_19640, EJC51_19645, EJC51_32725.
Step 3: S-Adenosyl-L-homocysteine => L-Homocysteine. S-Adenosyl-L-homocysteine + H2O <=> Adenosine + L-Homocysteine (R00192, EC 3.13.2.1). Catalysed by adenosylhomocysteinase: EJC51_20660.
Step 4: L-Serine + L-Homocysteine => L-Cystathionine. L-Serine + L-Homocysteine <=> L-Cystathionine + H2O (R01290, EC 4.2.1.22). Catalysed by cystathionine beta-synthase: EJC51_21030, EJC51_46685.

Methionine salvage pathway (module M00034, partly present):
Step 1: L-Methionine => S-Adenosyl-L-methionine. Reaction R00177 (EJC51_09935), as in step 1 of module M00035.
Step 2: S-Adenosyl-L-methionine => S-Adenosylmethioninamine. Reaction R00178. No gene is listed for this step.
Step 3: S-Adenosylmethioninamine => 5'-Methylthioadenosine. S-Adenosylmethioninamine + Putrescine <=> 5'-Methylthioadenosine + Spermidine (R01920, EC 2.5.1.16). Catalysed by spermidine synthase: EJC51_26335.
Step 4: 5'-Methylthioadenosine => 5-Methylthio-D-ribose. 5'-Methylthioadenosine + H2O <=> Adenine + 5-Methylthio-D-ribose (R01401, EC 3.2.2.9). Catalysed by adenosylhomocysteine nucleosidase: EJC51_33195.
Step 5: 5-Methylthio-D-ribose => S-Methyl-5-thio-D-ribose 1-phosphate. ATP + 5-Methylthio-D-ribose <=> ADP + S-Methyl-5-thio-D-ribose 1-phosphate (R04143, EC 2.7.1.100). Catalysed by 5-methylthioribose kinase: mtnK (EJC51_11020).
- Alternative to steps 4-5: 5'-Methylthioadenosine => S-Methyl-5-thio-D-ribose 1-phosphate. 5'-Methylthioadenosine + Orthophosphate <=> Adenine + S-Methyl-5-thio-D-ribose 1-phosphate (R01402, EC 2.4.2.28). Catalysed by 5'-methylthioadenosine phosphorylase: EJC51_21685; purine-nucleoside/S-methyl-5'-thioadenosine phosphorylase / adenosine deaminase: pgeF (EJC51_14025).
Step 6: S-Methyl-5-thio-D-ribose 1-phosphate <=> S-Methyl-5-thio-D-ribulose 1-phosphate (R04420, EC 5.3.1.23). Catalysed by methylthioribose-1-phosphate isomerase: mtnA (EJC51_11055), mtnA (EJC51_20595).
Step 7: S-Methyl-5-thio-D-ribulose 1-phosphate => 2,3-Diketo-5-methylthiopentyl-1-phosphate. S-Methyl-5-thio-D-ribulose 1-phosphate <=> 2,3-Diketo-5-methylthiopentyl-1-phosphate + H2O (R07392, EC 4.2.1.109). Catalysed by methylthioribulose-1-phosphate dehydratase: mtnB (EJC51_11050).
Step 8: 2,3-Diketo-5-methylthiopentyl-1-phosphate => 2-Hydroxy-3-keto-5-methylthiopentenyl-1-phosphate. Reaction R07393. No gene is listed for this step.
Step 9: 2-Hydroxy-3-keto-5-methylthiopentenyl-1-phosphate => 1,2-Dihydroxy-5-(methylthio)pent-1-en-3-one. Reaction R07394. No gene is listed for this step.
- Alternative to steps 8-9: 2,3-Diketo-5-methylthiopentyl-1-phosphate => 1,2-Dihydroxy-5-(methylthio)pent-1-en-3-one. 2,3-Diketo-5-methylthiopentyl-1-phosphate + H2O <=> 1,2-Dihydroxy-5-(methylthio)pent-1-en-3-one + Orthophosphate (R07395, EC 3.1.3.77). Catalysed by enolase-phosphatase E1: mtnC (EJC51_11045).
Step 10: 1,2-Dihydroxy-5-(methylthio)pent-1-en-3-one => 4-Methylthio-2-oxobutanoic acid. 1,2-Dihydroxy-5-(methylthio)pent-1-en-3-one + Oxygen <=> 4-Methylthio-2-oxobutanoic acid + Formate (R07364, EC 1.13.11.54). Catalysed by 1,2-dihydroxy-3-keto-5-methylthiopentene dioxygenase: EJC51_11040.
Step 11: 4-Methylthio-2-oxobutanoic acid => L-Methionine. Reaction R07396 or R12507. No gene is listed for this step.

Methionine biosynthesis, aspartate => homoserine => methionine (module M00017, partly present):
Step 1: L-Aspartate => 4-Phospho-L-aspartate. ATP + L-Aspartate <=> ADP + 4-Phospho-L-aspartate (R00480, EC 2.7.2.4). Catalysed by aspartate kinase: EJC51_26695.
Step 2: 4-Phospho-L-aspartate => L-Aspartate 4-semialdehyde. L-Aspartate 4-semialdehyde + Orthophosphate + NADP+ <=> 4-Phospho-L-aspartate + NADPH + H+ (R02291, EC 1.2.1.11). Catalysed by aspartate-semialdehyde dehydrogenase: EJC51_17515, EJC51_26700.
Step 3: L-Aspartate 4-semialdehyde <=> L-Homoserine. L-Homoserine + NAD+ <=> L-Aspartate 4-semialdehyde + NADH + H+ (R01773, EC 1.1.1.3). Catalysed by homoserine dehydrogenase: EJC51_32775. Alternatively: L-Homoserine + NADP+ <=> L-Aspartate 4-semialdehyde + NADPH + H+ (R01775, EC 1.1.1.3). Catalysed by homoserine dehydrogenase: EJC51_32775.
Step 4: L-Homoserine <=> O-Succinyl-L-homoserine. Reaction R01777. No gene is listed for this step.
Step 5: O-Succinyl-L-homoserine => L-Cystathionine. O-Succinyl-L-homoserine + L-Cysteine <=> L-Cystathionine + Succinate (R03260, EC 2.5.1.48). Catalysed by cystathionine gamma-synthase: EJC51_30670.
Step 6: From the product of step 3: L-Homoserine => O-Phospho-L-homoserine. ATP + L-Homoserine <=> ADP + O-Phospho-L-homoserine (R01771, EC 2.7.1.39). Catalysed by homoserine kinase: EJC51_32785.
Step 7: O-Phospho-L-homoserine => L-Cystathionine. Reaction R13363. No gene is listed for this step.
Step 8: L-Cystathionine => L-Homocysteine. L-Cystathionine + H2O <=> L-Homocysteine + Ammonia + Pyruvate (R01286, EC 4.4.1.13). Catalysed by cysteine-S-conjugate beta-lyase: EJC51_42400.
Step 9: L-Homocysteine => L-Methionine. 5-Methyltetrahydrofolate + L-Homocysteine <=> Tetrahydrofolate + L-Methionine (R00946, EC 2.1.1.13). Catalysed by 5-methyltetrahydrofolate--homocysteine methyltransferase: metH (EJC51_10990). Alternatively: 5-Methyltetrahydropteroyltri-L-glutamate + L-Homocysteine <=> Tetrahydropteroyltri-L-glutamate + L-Methionine (R04405, EC 2.1.1.14). Catalysed by 5-methyltetrahydropteroyltriglutamate--homocysteine methyltransferase: EJC51_45005.

Further reactions:
- S-Adenosyl-L-homocysteine => S-Ribosyl-L-homocysteine. S-Adenosyl-L-homocysteine + H2O <=> S-Ribosyl-L-homocysteine + Adenine (R00194, EC 3.2.2.9). Catalysed by adenosylhomocysteine nucleosidase: EJC51_33195.
- L-Cystathionine <=> L-Cysteine. L-Cystathionine + H2O <=> L-Cysteine + Ammonia + 2-Oxobutanoate (R01001, EC 4.4.1.1). Catalysed by cystathionine gamma-lyase: EJC51_24545.
- L-Serine <=> O-Acetyl-L-serine. L-Serine + Acetyl-CoA <=> O-Acetyl-L-serine + CoA (R00586, EC 2.3.1.30). Catalysed by serine O-acetyltransferase: EJC51_25375.
- L-Methionine => Methanethiol. L-Methionine + H2O <=> Methanethiol + Ammonia + 2-Oxobutanoate (R00654, EC 4.4.1.11). Catalysed by methionine-gamma-lyase: EJC51_08835.
- 5'-Methylthioadenosine => 5'-S-Methyl-5'-thioinosine. 5'-Methylthioadenosine + H2O <=> 5'-S-Methyl-5'-thioinosine + Ammonia (R09660, EC 3.5.4.31). Catalysed by 5-methylthioadenosine/S-adenosylhomocysteine deaminase: EJC51_11085, EJC51_13220, EJC51_39775.
- 1,2-Dihydroxy-5-(methylthio)pent-1-en-3-one => 3-(Methylthio)propanoate. 1,2-Dihydroxy-5-(methylthio)pent-1-en-3-one + Oxygen <=> 3-(Methylthio)propanoate + Formate + CO (R07363, EC 1.13.11.53). Catalysed by 1,2-dihydroxy-3-keto-5-methylthiopentene dioxygenase: EJC51_11040.
- L-Homocysteine => L-Methionine. S-Methyl-L-methionine + L-Homocysteine <=> 2 L-Methionine (R11063, EC 2.1.1.10). Catalysed by homocysteine S-methyltransferase: EJC51_36735.
- S-Inosyl-L-homocysteine => S-Adenosyl-L-homocysteine. S-Adenosyl-L-homocysteine + H2O <=> S-Inosyl-L-homocysteine + Ammonia (R00193, EC 3.5.4.28). Catalysed by 5-methylthioadenosine/S-adenosylhomocysteine deaminase: EJC51_11085, EJC51_13220, EJC51_39775.
- O-Acetyl-L-homoserine => L-Homocysteine. O-Acetyl-L-homoserine + Thiosulfate + Thioredoxin + H+ <=> L-Homocysteine + Sulfite + Thioredoxin disulfide + Acetate (R02026). Catalysed by cystathionine gamma-synthase: EJC51_30670.
- O-Acetyl-L-homoserine => L-Cystathionine. O-Acetyl-L-homoserine + L-Cysteine <=> L-Cystathionine + Acetate (R03217, EC 2.5.1.48). Catalysed by cystathionine gamma-synthase: EJC51_30670.
- O-Succinyl-L-homoserine => 2-Oxobutanoate. O-Succinyl-L-homoserine + H2O <=> 2-Oxobutanoate + Succinate + Ammonia (R00999, EC 2.5.1.48). Catalysed by cystathionine gamma-synthase: EJC51_30670.
- 2-Oxobutanoate <=> (S)-2-Aminobutanoate. (S)-2-Aminobutanoate + 2-Oxoglutarate <=> 2-Oxobutanoate + L-Glutamate (R10991, EC 2.6.1.42). Catalysed by branched-chain amino acid aminotransferase: EJC51_10320, EJC51_33815.
- O-Succinyl-L-homoserine => L-Homocysteine. O-Succinyl-L-homoserine + Hydrogen sulfide <=> L-Homocysteine + Succinate (R01288, EC 2.5.1.48). Catalysed by cystathionine gamma-synthase: EJC51_30670.
- L-Cysteine <=> Pyruvate. L-Cysteine + H2O <=> Hydrogen sulfide + Pyruvate + Ammonia (R00782, EC 4.4.1.1, 4.4.1.13, 4.4.1.28). Catalysed by cystathionine gamma-lyase: EJC51_24545; cysteine-S-conjugate beta-lyase: EJC51_42400; L-cysteine desulfidase: EJC51_07130.
- 3-Sulfino-L-alanine => 3-Sulfinylpyruvate. 3-Sulfino-L-alanine + 2-Oxoglutarate <=> 3-Sulfinylpyruvate + L-Glutamate (R02619, EC 2.6.1.1). Catalysed by aspartate aminotransferase: EJC51_28940.
- Mercaptopyruvate => Pyruvate. Mercaptopyruvate + Thioredoxin <=> Hydrogen sulfide + Pyruvate + Thioredoxin disulfide (R03105, EC 2.8.1.2). Catalysed by thiosulfate/3-mercaptopyruvate sulfurtransferase: EJC51_23390, EJC51_35390.
- L-Cysteine <=> Mercaptopyruvate. L-Cysteine + 2-Oxoglutarate <=> Mercaptopyruvate + Glutamate (R00896, EC 2.6.1.1). Catalysed by aspartate aminotransferase: EJC51_28940.
- L-Cysteate <=> 3-Sulfopyruvate. L-Cysteate + 2-Oxoglutarate <=> 3-Sulfopyruvate + L-Glutamate (R02433, EC 2.6.1.1). Catalysed by aspartate aminotransferase: EJC51_28940.
- L-Cystine => Thiocysteine. L-Cystine + H2O <=> Pyruvate + Ammonia + Thiocysteine (R02408, EC 4.4.1.1, 4.4.1.13). Catalysed by cystathionine gamma-lyase: EJC51_24545; cysteine-S-conjugate beta-lyase: EJC51_42400.
- L-Serine => Dehydroalanine. L-Serine <=> Dehydroalanine + H2O (R00590, EC 4.3.1.17). Catalysed by L-serine dehydratase: EJC51_07145, EJC51_33485.
- O-Phospho-L-serine <=> 3-Phosphonooxypyruvate. O-Phospho-L-serine + 2-Oxoglutarate <=> 3-Phosphonooxypyruvate + L-Glutamate (R04173, EC 2.6.1.52). Catalysed by phosphoserine aminotransferase: serC (EJC51_22550).
- 3-Phosphonooxypyruvate <=> 3-Phospho-D-glycerate. 3-Phospho-D-glycerate + NAD+ <=> 3-Phosphonooxypyruvate + NADH + H+ (R01513, EC 1.1.1.95). Catalysed by D-3-phosphoglycerate dehydrogenase / 2-oxoglutarate reductase: EJC51_33735.
- O-Phospho-L-serine => S-Sulfo-L-cysteine. O-Phospho-L-serine + Thiosulfate <=> S-Sulfo-L-cysteine + Orthophosphate (R12092, EC 2.8.5.1). Catalysed by S-sulfo-L-cysteine synthase (3-phospho-L-serine-dependent): EJC51_04875, EJC51_43285.
- 1-Aminocyclopropane-1-carboxylate => 2-Oxobutanoate. 1-Aminocyclopropane-1-carboxylate + H2O <=> 2-Oxobutanoate + Ammonia (R00997, EC 3.5.99.7). Catalysed by 1-aminocyclopropane-1-carboxylate deaminase: EJC51_12695.
- (2R)-3-Sulfolactate <=> 3-Sulfopyruvate. (2R)-3-Sulfolactate + NAD+ <=> 3-Sulfopyruvate + NADH + H+ (R07136, EC 1.1.1.37). Catalysed by malate dehydrogenase: EJC51_29885.

Modules complete in this genome:
- Cysteine biosynthesis, serine => cysteine (M00021)
- Methionine degradation (M00035)
- Cysteine biosynthesis, homocysteine + serine => cysteine (M00338)
